A KEGG organism pathway
Organism: Ovis canadensis (bighorn sheep) (Eukaryotes > Animals > Mammals > Artiodactyla)
The steps and any description are KEGG's general ones. This genome's genes are matched to them by orthology.
Only part of this genome's gene assignments is listed here.

Reaction sequence 1:
1. GDP-mannose => GDP-4-dehydro-6-deoxy-D-mannose. GDP-mannose <=> GDP-4-dehydro-6-deoxy-D-mannose + H2O (R00888, EC 4.2.1.47). Catalysed by GDPmannose 4,6-dehydratase: GMDS (138425726).
2. GDP-4-dehydro-6-deoxy-D-mannose => GDP-L-fucose. GDP-L-fucose + NADP+ <=> GDP-4-dehydro-6-deoxy-D-mannose + NADPH + H+ (R05692, EC 1.1.1.271). Catalysed by GDP-L-fucose synthase: GFUS (138445654).

Reaction sequence 2 (genes listed for only part of it):
1. D-Mannose => D-Mannose 6-phosphate. ATP + D-Mannose <=> ADP + D-Mannose 6-phosphate (R01326, EC 2.7.1.1). Catalysed by hexokinase: HKDC1 (138430098), HK1 (138430099), HK2 (138435645), HK3 (138441170).
2. D-Mannose 6-phosphate <=> D-Mannose 1-phosphate (R01818, EC 5.4.2.8). Catalysed by phosphomannomutase: PMM2 (138428936), PMM1 (138436128).
3. D-Mannose 1-phosphate => GDP-mannose. Reaction R00885.

Further reactions:
D-Fructose => D-Fructose 6-phosphate. ATP + D-Fructose <=> ADP + D-Fructose 6-phosphate (R00760, EC 2.7.1.1). Catalysed by hexokinase: HKDC1, HK1, HK2, HK3.
D-Fructose 6-phosphate => D-Fructose 1,6-bisphosphate. ATP + D-Fructose 6-phosphate <=> ADP + D-Fructose 1,6-bisphosphate (R00756, EC 2.7.1.11). Catalysed by 6-phosphofructokinase 1: PFKP (138417002), PFKM (138435824), PFKL (138436463).
D-Fructose 1,6-bisphosphate <=> D-Glyceraldehyde 3-phosphate. D-Fructose 1,6-bisphosphate <=> Glycerone phosphate + D-Glyceraldehyde 3-phosphate (R01068, EC 4.1.2.13). Catalysed by fructose-bisphosphate aldolase, class I: ALDOC (138414886), ALDOA (138428949), ALDOB (138433262).
D-Glyceraldehyde 3-phosphate <=> Glycerone phosphate (R01015, EC 5.3.1.1). Catalysed by triosephosphate isomerase (TIM): TPI1 (138435997).
beta-D-Fructose 2,6-bisphosphate => D-Fructose 6-phosphate. beta-D-Fructose 2,6-bisphosphate + H2O <=> D-Fructose 6-phosphate + Orthophosphate (R00763, EC 3.1.3.46). Catalysed by 6-phosphofructo-2-kinase / fructose-2,6-biphosphatase 3: PFKFB3 (138417312); fructose-2,6-bisphosphatase: TIGAR (138436029); 6-phosphofructo-2-kinase / fructose-2,6-biphosphatase 2: PFKFB2 (138416352).
D-Fructose 1-phosphate <=> Glycerone phosphate + D-Glyceraldehyde (R02568, EC 4.1.2.13). Catalysed by fructose-bisphosphate aldolase, class I: ALDOC, ALDOA, ALDOB.
D-Glyceraldehyde => D-Glyceraldehyde 3-phosphate. ATP + D-Glyceraldehyde <=> ADP + D-Glyceraldehyde 3-phosphate (R01059, EC 2.7.1.28). Catalysed by triose/dihydroxyacetone kinase / FAD-AMP lyase (cyclizing): TKFC (138426555).
beta-D-Fructose 2,6-bisphosphate => beta-D-Fructose 6-phosphate. beta-D-Fructose 2,6-bisphosphate + H2O <=> beta-D-Fructose 6-phosphate + Orthophosphate (R02731, EC 3.1.3.46). Catalysed by 6-phosphofructo-2-kinase / fructose-2,6-biphosphatase 3: PFKFB3; fructose-2,6-bisphosphatase: TIGAR.
D-Sorbitol <=> alpha-D-Glucose. D-Sorbitol + NADP+ <=> alpha-D-Glucose + NADPH + H+ (R01787, EC 1.1.1.21). Catalysed by aldehyde reductase: 138434688, AKR1B1 (138439511).
L-Fucose 1-phosphate <=> GDP-L-fucose. GTP + L-Fucose 1-phosphate <=> Diphosphate + GDP-L-fucose (R01951, EC 2.7.7.30). Catalysed by fucose-1-phosphate guanylyltransferase: FPGT (138442739).

Name of this pathway: Fructose and mannose metabolism - Ovis canadensis (bighorn sheep)
KEGG pathway ocan00051
Class: Metabolism > Carbohydrate metabolism

Modules complete in this genome:
GDP-L-Fuc biosynthesis, GDP-Man => GDP-L-Fuc (M01016)
GDP-Man biosynthesis, Man => GDP-Man (M01015)
GDP-Man biosynthesis, Fru-6P => GDP-Man (M01000)
